MapMan bin: Protein homeostasis > ubiquitin-proteasome system > membrane-associated protein degradation > inner nuclear membrane-associated protein degradation (INMAD)
Species: Secale cereale
Database: MapMan bin assignment (PLAZA 5.0)
Identifier: 19.2.4.5
Parent bin: Protein homeostasis > ubiquitin-proteasome system > membrane-associated protein degradation
Child terms with annotated genes: Protein homeostasis > ubiquitin-proteasome system > membrane-associated protein degradation > inner nuclear membrane-associated protein degradation (INMAD) > substrate-to-CDC48 bridging factor (PUX3/4/5) (2)

Protein homeostasis > ubiquitin-proteasome system > membrane-associated protein degradation > inner nuclear membrane-associated protein degradation (INMAD) > substrate-to-CDC48 bridging factor (PUX3/4/5) (2):
GWHGASIY009197, GWHGASIY040330
